Organism: Pseudoclavibacter terrae. Proteins placed by automatic annotation (unreviewed entries).

Sub-pathway: L-leucine from 3-methyl-2-oxobutanoate
Step 1 of 4: 2-isopropylmalate synthase (EC 2.3.3.13). Genes: leuA (F8O03_12615, A0A7J5AZX1), leuA (F8O03_05720, A0A7J5B909)
  3-methyl-2-oxobutanoate + acetyl-CoA + H2O = (2S)-2-isopropylmalate + CoA + H(+) [RHEA:21524]
Step 2 of 4: 3-isopropylmalate dehydratase (EC 4.2.1.33). Genes: leuD (F8O03_15095, A0A7J5AZ85), leuC (F8O03_15090, A0A7J5AZ86)
  (2R,3S)-3-isopropylmalate = (2S)-2-isopropylmalate [RHEA:32287]
Step 3 of 4: 3-isopropylmalate dehydrogenase (EC 1.1.1.85). Genes: leuB (F8O03_14115, A0A7J5AYT1)
  (2R,3S)-3-isopropylmalate + NAD(+) = 4-methyl-2-oxopentanoate + CO2 + NADH [RHEA:32271]
Step 4 of 4: branched-chain-amino-acid transaminase (EC 2.6.1.42). Genes: F8O03_14120 (A0A7J5B127)
  L-valine + 2-oxoglutarate = 3-methyl-2-oxobutanoate + L-glutamate [RHEA:24813]
  L-isoleucine + 2-oxoglutarate = (S)-3-methyl-2-oxopentanoate + L-glutamate [RHEA:24801]
  L-leucine + 2-oxoglutarate = 4-methyl-2-oxopentanoate + L-glutamate [RHEA:18321]

Pathway: L-leucine biosynthesis (amino-acid biosynthesis) in Pseudoclavibacter terrae.
